Pyruvate metabolism in Microbulbifer aggregans
Subsystem of 1769779.3 (emmamglass/ProbioticsAndWomensHealth), a genome-scale metabolic model of Microbulbifer aggregans. It holds 14 reactions and 31 genes.
The model file names no subsystems; reactions are grouped by the subsystem or pathway that their identifiers have in BiGG, VMH, KEGG or MetaCyc, so a group may be only a fragment of its pathway.
Gene identifiers with a prefix, such as bme:BMEI0164, appear to be sequence matches in KEGG and can belong to other species.

reaction | equation | compartment | EC | gene rule | PMID
rxn38132_c: (R)-S-Lactoylglutathione methylglyoxal-lyase (isomerizing) | (R)-S-Lactoylglutathione <=> 2-Oxopropanal + GSH | cytosol | 4.4.1.5 | bme:BMEI0164 or meb:Abm4_0614 or micc:AUP74_03022 or bagr:BA6348_21260 or asp:AOR13_1467 or now:GBF35_22645 or kbs:EPA93_11145 or fha:CDV26_05810 | -
rxn33079_c: Glyoxalase Ii | H2O + (R)-S-Lactoylglutathione <=> D-Lactate + GSH + H+ | cytosol | 3.1.2.6 | micc:AUP74_02267 or micc:AUP74_00391 or mii:BTJ40_04770 or tbc:A0O31_00894 or micc:AUP74_02298 | -
rxn34235_c: D-Lactate Dehydrogenase | NAD + D-Lactate <=> NADH + Pyruvate + H+ | cytosol | 1.1.1.28 | micc:AUP74_03087 | -
rxn33266_c: ATP:pyruvate, water phosphotransferase | H2O + ATP + Pyruvate => Phosphate + AMP + Phosphoenolpyruvate + 3 H+ | cytosol | 2.7.9.2 | micc:AUP74_02606 or micc:AUP74_02549 | -
rxn32421_c: Phosphoenolpyruvate Carboxylase | H2O + CO2 + Phosphoenolpyruvate <=> Phosphate + Oxaloacetate + H+ | cytosol | 4.1.1.31 | micc:AUP74_01196 | -
rxn00162_c: Oxaloacetate Carboxy-Lyase (Pyruvate-Forming) | Oxaloacetate + H+ => CO2 + Pyruvate | cytosol | 1.1.1.38, 1.1.1.40, 4.1.1.112 | micc:AUP74_02103 or micc:AUP74_02104 | -
rxn37872_c: 'malic' enzyme | L-Malate + NAD <=> NADH + CO2 + Pyruvate | cytosol | 1.1.1.38, 1.1.1.39 | cyi:CBM981_0512 or micc:AUP74_02741 | -
rxn27983_c: Malate Dehydrogenase (Oxaloacetate Decarboxylating) (Nadp+) | NADP + L-Malate <=> NADPH + CO2 + Pyruvate | cytosol | 1.1.1.40 | micc:AUP74_00782 | -
rxn01667_c: NTP:pyruvate O2-phosphotransferase | NTP + Pyruvate <=> NDP + Phosphoenolpyruvate + H+ | cytosol | 2.7.1.40 | micc:AUP74_00050 or micc:AUP74_00640 | -
rxn08659_c: (R)-Lactate Hydro-Lyase | H2O + 2-Oxopropanal => H+ + D-Lactate | cytosol | 4.2.1.130 | amyc:CU254_23335 | -
rxn34196_c: Acylphosphatase | Acetylphosphate + H2O => Phosphate + Acetate + H+ | cytosol | 3.6.1.7 | pecq:AD017_30410 | -
rxn32413_c: ATP:acetate adenylyltransferase | ATP + Acetate => Acetyl adenylate + PPi | cytosol | 6.2.1.1 | micc:AUP74_02551 or mgi:Mflv_4983 or micc:AUP74_01735 or micc:AUP74_01215 | -
rxn33484_c: Acetyl Adenylate:Coa Acetyltransferase | CoA + Acetyl adenylate <=> AMP + Acetyl-CoA + H+ | cytosol | 6.2.1.1 | micc:AUP74_02551 or mgi:Mflv_4983 or micc:AUP74_01735 or micc:AUP74_01215 | -
rxn34244_c: Malate Synthase | H2O + Acetyl-CoA + Glyoxalate => CoA + H+ + L-Malate | cytosol | 2.3.3.9, 4.1.3.2 | micc:AUP74_02595 | -

Genes: bme:BMEI0164, meb:Abm4_0614, micc:AUP74_03022, bagr:BA6348_21260, asp:AOR13_1467, now:GBF35_22645, kbs:EPA93_11145, fha:CDV26_05810, pecq:AD017_30410, micc:AUP74_02267, micc:AUP74_00391, mii:BTJ40_04770, tbc:A0O31_00894, micc:AUP74_02298, micc:AUP74_02606, micc:AUP74_02549, micc:AUP74_02551, mgi:Mflv_4983, micc:AUP74_01735, micc:AUP74_01215, micc:AUP74_01196, cyi:CBM981_0512, micc:AUP74_02741, micc:AUP74_00782, micc:AUP74_00050, micc:AUP74_00640, micc:AUP74_02595, micc:AUP74_03087, micc:AUP74_02103, micc:AUP74_02104, amyc:CU254_23335